Organism: Amaranthus hypochondriacus
Source: AhypochondriacusCyc enzyme list, placed on PMN pathways by enzyme name (computationally predicted pathway/genome database)

Reactions in order:
1. ethanol + NAD+ <=> acetaldehyde + NADH + H+ (EC 1.1.1.1)
   enzyme: alcohol dehydrogenase, encoded by AH013007, AH013049, AH019000, AH021903, AH021222, AH016824, AH016822, AH016825, AH016823, AH008444, AH003372
2. acetaldehyde + H2O + NAD+ => acetate + NADH + 2 H+ (EC 1.2.1.3)
   no enzyme is linked to this step in the database
3. coenzyme A + acetate + ATP <=> acetyl-CoA + diphosphate + AMP (EC 6.2.1.1)
   enzyme: acetyl-CoA synthetase (AMP-forming), encoded by AH005242, AH017448, AH010591, AH007130, AH004252

Genes (16): AH013007, AH013049, AH019000, AH021903, AH021222, AH016824, AH016822, AH016825, AH016823, AH008444, AH003372, AH005242, AH017448, AH010591, AH007130, AH004252

Pathway name: ethanol degradation II

Identifier: PWY66-21
Pathway class: Ethanol Degradation
Evidence in the reference record: computational

Summary (from the reference record of this pathway):
Trees, unlike herbaceous and lower plants, seem to have constitutively high levels of alcohol dehydrogenase activity in their leaves. Ethanol, the substrate for this enzyme, has been detected in the xylem sap of poplar [PMID 16666209], and ethanol levels in the transpiration stream may rise after fermentation occurs in flooded roots. Trees may use alcohol dehydrogenase-dependent oxidative ethanol degradation to recover the carbon and energy that are invested in ethanol production [PMID 12231807]. There is good evidence for the existence of this pathway in poplar. First of all, when radiolabeled ethanol is applied to exised leaves, labeled acetate is produced [PMID 12231807]. This could be achieved using alcohol dehydrogenase (depicted in this pathway) or catalase as shown in ethanol degradation IV. Alcohol dehydrogenase activity can be detected in poplar leaves, stems, and roots [PMID 16665586, 16666209], indicating that this version of the pathway is likely to exist. In humans, this ethanol degradation pathway begins with conversion of ethanol to acetaldehyde by cytosolic alcohol dehydrogenase. The resulting acetaldehyde passes into the mitochondrial compartment where it is converted to acetate (by mitochondrial aldehyde dehydrogenase).. Plants have both cytosolic and mitochondrial aldehyde dehydrogenases [PMID 16656475] and it is not clear what subcellular movements of intermediate compounds occur in poplar. Experimental support for the last step in this pathway has also been obtained. Labeled TCA cycle intermediates can be identified during ethanol feeding experiments, which is consistent with the labeled acetate being converted to acetyl-CoA and then fed into primary metabolism [PMID 12231807]. Four distinct human ethanol degradation pathways have been described - three oxidative pathways and one nonoxidative pathway (see MetaCyc). The exact set of ethanol degradation mechanisms present in poplar trees have not yet been determined.
